Angiotensinogen (Agt, UniProt P01015)

Organism: Rattus norvegicus

Function:
Essential component of the renin-angiotensin system (RAS), a potent regulator of blood pressure, body fluid and electrolyte homeostasis.

Reactions it takes part in:
Angiotensinogen => Angiotensin I; catalysed by Renin